Urate degradation in Aquipseudomonas ullengensis

Class: Purine metabolism. Proteins placed by automatic annotation (unreviewed entries).

Sub-pathway: (S)-allantoin from urate
Step 3 of 3: 2-oxo-4-hydroxy-4-carboxy-5-ureidoimidazoline decarboxylase (EC 4.1.1.97). Genes: uraD (H3H51_19710, A0A7W4LQ13)
  5-hydroxy-2-oxo-4-ureido-2,5-dihydro-1H-imidazole-5-carboxylate + H(+) = (S)-allantoin + CO2 [RHEA:26301]
